Glutathione metabolism in Acetomicrobium hydrogeniformans ATCC BAA-1850

Class: Sulfur metabolism. Proteins placed by automatic annotation (unreviewed entries).

Member: gamma-glutamyltransferase (EC 2.3.2.2); glutathione gamma-glutamate hydrolase (EC 3.4.19.13). Genes: HMPREF1705_04831 (A0A0T5X860)
  an N-terminal (5-L-glutamyl)-[peptide] + an alpha-amino acid = 5-L-glutamyl amino acid + an N-terminal L-alpha-aminoacyl-[peptide] [RHEA:23904]
  an S-substituted glutathione + H2O = an S-substituted L-cysteinylglycine + L-glutamate [RHEA:59468]
  glutathione + H2O = L-cysteinylglycine + L-glutamate [RHEA:28807]
